Valine Biosynthesis (SMP0394721, PW404980)

Organism: Desulfovibrio piger ATCC 29098
Category: Metabolite Pathway / Metabolic
Propagated by homology from SMP0000832

Summary
The pathway of valine biosynthesis starts with pyruvic acid interacting with a hydrogen ion through a acetolactate synthase / acetohydroxybutanoate synthase or a acetohydroxybutanoate synthase / acetolactate synthase resulting in the release of carbon dioxide and (S)-2-acetolactate. The latter compound then interacts with a hydrogen ion through an NADPH driven acetohydroxy acid isomeroreductase resulting in the release of a NADP and an (R) 2,3-dihydroxy-3-methylvalerate. The latter compound is then dehydrated by a dihydroxy acid dehydratase resulting in the release of water and isovaleric acid. Isovaleric acid interacts with an L-glutamic acid through a Valine Transaminase resulting in a oxoglutaric acid and an L-valine. L-valine is then transported into the periplasmic space through a L-valine efflux transporter.

Proteins
Branched-chain-amino-acid aminotransferase; Ketol-acid reductoisomerase (NADP(+)); Dihydroxy-acid dehydratase; Oxidoreductase; Pyruvate dehydrogenase

Genes in the diagram
DESPIG_00668, DESPIG_02860, ilvN, ilvE, ilvC, ilvD

Compounds and other labels in the diagram
(R)-2,3-Dihydroxy-isovalerate; (S)-2-Acetolactate; Isovaleric acid; L-Glutamic acid; L-Valine; NADP; NADPH; Oxoglutaric acid; Protein; Pyruvic acid

Reactions among these elements
1. 2 Pyruvic acid => (S)-2-Acetolactate + Carbon dioxide; catalyst: acetolactate synthase